Organism: Rattus norvegicus (translated from human by orthology)
Evidence: text mining, prediction, high-throughput screens or automatic expansion of pathway diagrams; not curated as such by hand

Text-mined or predicted regulation:
Transcription factors without a cited paper, each regulates transcription of [this gene product]: Foxp1 [PAZAR, DoRothEA confidence D]

Target: Gmnc
Identifier: A0A8I5ZWJ4